Organism: Escherichia coli O83:H1 str. NRG 857C. Proteins placed by automatic annotation (unreviewed entries).

Other members. Genes: efp (NRG857_21095, A0A0H3EQ95)

Pathway: polypeptide chain elongation (protein biosynthesis) in Escherichia coli O83:H1 str. NRG 857C.
